DTTP biosynthesis in Chryseobacterium flavum

Class: Pyrimidine metabolism. Proteins placed by automatic annotation (unreviewed entries).

Member: thymidylate synthase (EC 2.1.1.45). Genes: thyA (DRF59_05690, A0A3D9CPZ0)
  dUMP + (6R)-5,10-methylene-5,6,7,8-tetrahydrofolate = 7,8-dihydrofolate + dTMP [RHEA:12104]
